CDP-diacylglycerol biosynthesis in Candidatus Atelocyanobacterium thalassa isolate ALOHA

Class: Phospholipid metabolism. Proteins placed by automatic annotation (unreviewed entries).

Sub-pathway: CDP-diacylglycerol from sn-glycerol 3-phosphate
Step 3 of 3: phosphatidate cytidylyltransferase (EC 2.7.7.41). Genes: UCYN_01910 (D3EN90)
  a 1,2-diacyl-sn-glycero-3-phosphate + CTP + H(+) = a CDP-1,2-diacyl-sn-glycerol + diphosphate [RHEA:16229]
